N-acetylmuramate degradation in Acrocarpospora pleiomorpha

Class: Amino-sugar metabolism. Proteins placed by automatic annotation (unreviewed entries).

Member: N-acetylmuramic acid 6-phosphate etherase (EC 4.2.1.126). Genes: murQ (Aple_037960, A0A5M3XIW3)
  N-acetyl-D-muramate 6-phosphate + H2O = N-acetyl-D-glucosamine 6-phosphate + (R)-lactate [RHEA:26410]
